Organism: Pseudoponticoccus marisrubri. Proteins placed by automatic annotation (unreviewed entries).

Sub-pathway: S-adenosylmethioninamine from S-adenosyl-L-methionine
Step 1 of 1: adenosylmethionine decarboxylase (EC 4.1.1.50). Genes: speH (AVJ23_03930, A0A0W7WMI0)
  S-adenosyl-L-methionine + H(+) = S-adenosyl 3-(methylsulfanyl)propylamine + CO2 [RHEA:15981]

Pathway: S-adenosylmethioninamine biosynthesis (amine and polyamine biosynthesis) in Pseudoponticoccus marisrubri.
